MapMan bin: Lipid metabolism > lipid degradation > fatty acid degradation > glyoxylate cycle > peroxisomal NAD-dependent malate dehydrogenase
Species: Glycine max
Database: MapMan bin assignment (PLAZA 5.0)
Identifier: 5.7.3.6.5
Parent bin: Lipid metabolism > lipid degradation > fatty acid degradation > glyoxylate cycle

Genes assigned to this bin (3):
- LOC100799793 (malate dehydrogenase, glyoxysomal-like)
- LOC732641 (malate dehydrogenase, glyoxysomal)
- LOC100170735 (peroxisomal malate dehydrogenase)
